# Exopolysaccharide biosynthesis - Yersinia hibernica CFS1934
KEGG pathway yhi00543
Organism: Yersinia hibernica CFS1934 (Prokaryotes > Bacteria > Enterobacteria > Yersinia)
Projected from a reference pathway through KEGG orthologs, so not all of it need apply to this organism.
Class: Metabolism > Glycan biosynthesis and metabolism

[Genes]
D5F51_00900: UDP-N-acetylglucosamine--undecaprenyl-phosphate N-acetylglucosaminephosphotransferase [K02851; EC 2.7.8.33, 2.7.8.35]
D5F51_00955: lipopolysaccharide N-acetylmannosaminouronosyltransferase [K02852; EC 2.4.1.180]
D5F51_00945: TDP-N-acetylfucosamine:lipid II N-acetylfucosaminyltransferase [K12582; EC 2.4.1.325]
D5F51_10050: poly-beta-1,6 N-acetyl-D-glucosamine synthase [K11936; EC 2.4.1.-]
pgaD (D5F51_10045): poly-beta-1,6-N-acetyl-D-glucosamine biosynthesis protein PgaD [K11937]
D5F51_00420: serine O-acetyltransferase [K00640; EC 2.3.1.30]
